# Terpenoid backbone biosynthesis - Nibricoccus aquaticus HZ-65
KEGG pathway vbh00900
Organism: Nibricoccus aquaticus HZ-65 (Prokaryotes > Bacteria > Verrucomicrobiota > Nibricoccus)
Genes are placed on KEGG's reference pathway by orthology. The organism may not use every step.
Class: Metabolism > Metabolism of terpenoids and polyketides

C5 isoprenoid biosynthesis, non-mevalonate pathway (module M00096, partly present):
1) D-Glyceraldehyde 3-phosphate + Pyruvate <=> 1-Deoxy-D-xylulose 5-phosphate. Pyruvate + D-Glyceraldehyde 3-phosphate <=> 1-Deoxy-D-xylulose 5-phosphate + CO2 (R05636, EC 2.2.1.7). Catalysed by 1-deoxy-D-xylulose-5-phosphate synthase: dxs (CMV30_12460).
2) 1-Deoxy-D-xylulose 5-phosphate => 2-C-Methyl-D-erythritol 4-phosphate. 2-C-Methyl-D-erythritol 4-phosphate + NADP+ <=> 1-Deoxy-D-xylulose 5-phosphate + NADPH + H+ (R05688, EC 1.1.1.267). Catalysed by 1-deoxy-D-xylulose-5-phosphate reductoisomerase: CMV30_19155.
3) 2-C-Methyl-D-erythritol 4-phosphate => 4-(Cytidine 5'-diphospho)-2-C-methyl-D-erythritol. 2-C-Methyl-D-erythritol 4-phosphate + CTP <=> 4-(Cytidine 5'-diphospho)-2-C-methyl-D-erythritol + Diphosphate (R05633, EC 2.7.7.60). Catalysed by 2-C-methyl-D-erythritol 4-phosphate cytidylyltransferase: ispD (CMV30_00970).
4) 4-(Cytidine 5'-diphospho)-2-C-methyl-D-erythritol => 2-Phospho-4-(cytidine 5'-diphospho)-2-C-methyl-D-erythritol. 4-(Cytidine 5'-diphospho)-2-C-methyl-D-erythritol + ATP <=> 2-Phospho-4-(cytidine 5'-diphospho)-2-C-methyl-D-erythritol + ADP (R05634, EC 2.7.1.148). Catalysed by 4-diphosphocytidyl-2-C-methyl-D-erythritol kinase: ispE (CMV30_00955).
5) 2-Phospho-4-(cytidine 5'-diphospho)-2-C-methyl-D-erythritol => 2-C-Methyl-D-erythritol 2,4-cyclodiphosphate. 2-Phospho-4-(cytidine 5'-diphospho)-2-C-methyl-D-erythritol <=> 2-C-Methyl-D-erythritol 2,4-cyclodiphosphate + CMP (R05637, EC 4.6.1.12). Catalysed by 2-C-methyl-D-erythritol 2,4-cyclodiphosphate synthase: CMV30_00975.
6) 2-C-Methyl-D-erythritol 2,4-cyclodiphosphate => 1-Hydroxy-2-methyl-2-butenyl 4-diphosphate. 2-C-Methyl-D-erythritol 2,4-cyclodiphosphate + 2 Reduced ferredoxin <=> 1-Hydroxy-2-methyl-2-butenyl 4-diphosphate + H2O + 2 Oxidized ferredoxin (R08689, EC 1.17.7.1). Catalysed by (E)-4-hydroxy-3-methylbut-2-enyl-diphosphate synthase: ispG (CMV30_19165). Alternatively: 1-Hydroxy-2-methyl-2-butenyl 4-diphosphate + H2O + Oxidized flavodoxin <=> 2-C-Methyl-D-erythritol 2,4-cyclodiphosphate + Reduced flavodoxin (R10859, EC 1.17.7.3). Catalysed by (E)-4-hydroxy-3-methylbut-2-enyl-diphosphate synthase: ispG.
7) 1-Hydroxy-2-methyl-2-butenyl 4-diphosphate => Isopentenyl diphosphate. 1-Hydroxy-2-methyl-2-butenyl 4-diphosphate + 2 Reduced ferredoxin + 2 H+ <=> Isopentenyl diphosphate + 2 Oxidized ferredoxin + H2O (R05884, EC 1.17.7.4). Catalysed by 4-hydroxy-3-methylbut-2-en-1-yl diphosphate reductase: ispH (CMV30_17685).
8) Isopentenyl diphosphate <=> Dimethylallyl diphosphate. Reaction R01123. No gene is listed for this step.

C10-C20 isoprenoid biosynthesis, bacteria (module M00364, partly present):
1) Dimethylallyl diphosphate + Isopentenyl diphosphate => Geranyl diphosphate. Dimethylallyl diphosphate + Isopentenyl diphosphate <=> Diphosphate + Geranyl diphosphate (R01658, EC 2.5.1.1). Catalysed by geranylgeranyl diphosphate synthase, type II: CMV30_09480, CMV30_13615.
2) Geranyl diphosphate + Isopentenyl diphosphate => trans,trans-Farnesyl diphosphate. Geranyl diphosphate + Isopentenyl diphosphate <=> Diphosphate + trans,trans-Farnesyl diphosphate (R02003, EC 2.5.1.10). Catalysed by geranylgeranyl diphosphate synthase, type II: CMV30_09480, CMV30_13615.
3) trans,trans-Farnesyl diphosphate + Isopentenyl diphosphate => Geranylgeranyl diphosphate. trans,trans-Farnesyl diphosphate + Isopentenyl diphosphate <=> Diphosphate + Geranylgeranyl diphosphate (R02061, EC 2.5.1.29). Catalysed by geranylgeranyl diphosphate synthase, type II: CMV30_09480, CMV30_13615.

Further reactions:
  1-Hydroxy-2-methyl-2-butenyl 4-diphosphate => Dimethylallyl diphosphate. Dimethylallyl diphosphate + 2 Oxidized ferredoxin + H2O <=> 1-Hydroxy-2-methyl-2-butenyl 4-diphosphate + 2 Reduced ferredoxin + 2 H+ (R08210, EC 1.17.7.4). Catalysed by 4-hydroxy-3-methylbut-2-en-1-yl diphosphate reductase: ispH.
  trans,trans-Farnesyl diphosphate => di-trans,poly-cis-Undecaprenyl diphosphate. trans,trans-Farnesyl diphosphate + 8 Isopentenyl diphosphate <=> di-trans,poly-cis-Undecaprenyl diphosphate + 8 Diphosphate (R06447, EC 2.5.1.31). Catalysed by undecaprenyl diphosphate synthase: CMV30_19145.
  trans,trans-Farnesyl diphosphate => all-trans-Octaprenyl diphosphate. trans,trans-Farnesyl diphosphate + 5 Isopentenyl diphosphate <=> all-trans-Octaprenyl diphosphate + 5 Diphosphate (R09248, EC 2.5.1.90). Catalysed by octaprenyl-diphosphate synthase: CMV30_11430.
  S-Farnesyl protein => Protein C-terminal S-farnesyl-L-cysteine. S-Farnesyl protein + H2O <=> Protein C-terminal S-farnesyl-L-cysteine + Peptide (R09845, EC 3.4.24.84). Catalysed by STE24 endopeptidase: CMV30_14865.
